AGORA2 Enterococcus gilvus ATCC BAA 350: Unassigned
Organism: Enterococcus gilvus ATCC BAA 350
3 reactions and 3 genes.

reaction | equation | compartment | EC | gene rule | PMID
ATP:(R)-Glycerate 3-Phosphotransferase Ec:2.7.1.31 | ATP + D-glycerate => 3-Phospho-D-glycerate + ADP + H+ | cytosol | 2.7.1.31 | UKC_RS01375 or UKC_RS18210 | -
Isocitrate:NADP+ Oxidoreductase (Decarboxylating) Ec:1.1.1.42 | Isocitrate + NADP+ <=> oxalatosuccinate(3-) + H+ + NADPH | cytosol | 1.1.1.42 | UKC_RS11065 | -
Oxalosuccinate:NADP+ Oxidoreductase (Decarboxylating) Ec:1.1.1.42 | oxalatosuccinate(3-) + H+ => 2-Oxoglutarate + CO2 | cytosol | 1.1.1.42 | UKC_RS11065 | -